Valine, leucine, and isoleucine metabolism in Spirochaeta lutea JC230
Subsystem of EMBL GEMs Spirochaeta lutea JC230, a genome-scale metabolic model of Spirochaeta lutea JC230. It holds 14 reactions and 12 genes.
The model file names no subsystems; reactions are grouped by the subsystem or pathway that their identifiers have in BiGG, VMH, KEGG or MetaCyc, so a group may be only a fragment of its pathway.

- 2-Oxobutanoate + H+ + Pyruvate -> (S)-2-Aceto-2-hydroxybutanoate + CO2 in the cytosol. 2-aceto-2-hydroxybutanoate synthase (EC 2.2.1.6), encoded by WP_037544710.1 and WP_052078296.1.
- (S)-2-Aceto-2-hydroxybutanoate + H+ + Nicotinamide adenine dinucleotide phosphate - reduced <-> (R)-2,3-Dihydroxy-3-methylpentanoate + Nicotinamide adenine dinucleotide phosphate in the cytosol. Ketol-acid reductoisomerase (2-Acetolactate) (EC 1.1.1.86), no gene assigned.
- (R)-2,3-Dihydroxy-3-methylpentanoate -> (S)-3-Methyl-2-oxopentanoate + H2O in the cytosol. Dihydroxy-acid dehydratase (2,3-dihydroxy-3-methylpentanoate) (EC 4.2.1.9), encoded by WP_037545518.1 or WP_037548675.1.
- 2-Oxoglutarate + L-Isoleucine <-> (S)-3-Methyl-2-oxopentanoate + L-Glutamate in the cytosol. Isoleucine transaminase (EC 2.6.1.42), encoded by WP_037548070.1 or WP_081942076.1.
- 2-Oxoglutarate + L-Leucine <-> 4-Methyl-2-oxopentanoate + L-Glutamate in the cytosol. Leucine transaminase (EC 2.6.1.67), encoded by WP_037548070.1 or WP_081942076.1.
- 2-Oxoglutarate + L-Valine <-> 3-Methyl-2-oxobutanoate + L-Glutamate in the cytosol. Valine transaminase (EC 2.6.1.6), encoded by WP_037548070.1 or WP_081942076.1.
- 3-Methyl-2-oxobutanoate + Acetyl-CoA + H2O -> 3-Carboxy-3-hydroxy-4-methylpentanoate + Coenzyme A + H+ in the cytosol. 2-isopropylmalate synthase (EC 2.3.3.13), encoded by WP_037544903.1 or WP_037546643.1.
- 2-Isopropylmaleate + H2O <-> 3-Carboxy-3-hydroxy-4-methylpentanoate in the cytosol. 2-isopropylmalate hydratase (EC 4.2.1.33), encoded by WP_037547454.1 and WP_037547456.1.
- H+ + 2 Pyruvate -> (S)-2-Acetolactate + CO2 in the cytosol. Acetolactate synthase (EC 2.2.1.6), encoded by (WP_037544710.1 and WP_037546974.1) or (WP_037544710.1 and WP_052078296.1).
- (R)-2,3-Dihydroxy-3-methylbutanoate + Nicotinamide adenine dinucleotide phosphate <-> (S)-2-Acetolactate + H+ + Nicotinamide adenine dinucleotide phosphate - reduced in the cytosol. Ketol-acid reductoisomerase (2,3-dihydroxy-3-methylbutanoate) (EC 1.1.1.86), no gene assigned.
- (R)-2,3-Dihydroxy-3-methylbutanoate -> 3-Methyl-2-oxobutanoate + H2O in the cytosol. Dihydroxy-acid dehydratase (2,3-dihydroxy-3-methylbutanoate) (EC 4.2.1.9), encoded by WP_037545518.1 or WP_037548675.1.
- 3-Carboxy-2-hydroxy-4-methylpentanoate + Nicotinamide adenine dinucleotide -> 3-Carboxy-4-methyl-2-oxopentanoate + H+ + Nicotinamide adenine dinucleotide - reduced in the cytosol. 3-isopropylmalate dehydrogenase (EC 1.1.1.85), encoded by WP_037547991.1.
- 3-Carboxy-4-methyl-2-oxopentanoate + H+ -> 4-Methyl-2-oxopentanoate + CO2 in the cytosol. 2-Oxo-4-methyl-3-carboxypentanoate decarboxylation (EC 1.1.1.85), spontaneous (no gene).
- 3-Carboxy-2-hydroxy-4-methylpentanoate <-> 2-Isopropylmaleate + H2O in the cytosol. 3-isopropylmalate dehydratase (EC 4.2.1.33), encoded by WP_037547454.1 and WP_037547456.1.